GMP biosynthesis in Marinobacter maroccanus

Class: Purine metabolism. Proteins placed by automatic annotation (unreviewed entries).

Sub-pathway: GMP from XMP (L-Gln route)
Step 1 of 1: GMP synthase (glutamine-hydrolyzing) (EC 6.3.5.2). Genes: guaA (KEHDKFFH_08020, A0A2S5ZB65)
  XMP + L-glutamine + ATP + H2O = GMP + L-glutamate + AMP + diphosphate + 2 H(+) [RHEA:11680]
